Photosynthesis > photophosphorylation > ATP synthase complex > assembly > assembly factor (BFA3)
Chara braunii, MapMan bin assignment (PLAZA 5.0)

Identifier: 1.1.9.3.3
Parent bin: Photosynthesis > photophosphorylation > ATP synthase complex > assembly

Genes assigned to this bin (1):
- CBR_g49480
